Nucleotides and nucleic acids in Paraburkholderia phymatum STM815
Subsystem of EMBL GEMs Paraburkholderia phymatum STM815, a genome-scale metabolic model of Paraburkholderia phymatum STM815. It holds 3 reactions and 3 genes.
The model file names no subsystems; reactions are grouped by the subsystem or pathway that their identifiers have in BiGG, VMH, KEGG or MetaCyc, so a group may be only a fragment of its pathway.

reaction | equation | compartment | EC | gene rule | PMID
ADADir: Deoxycytidine kinase | ATP + Deoxycytidine → ADP + DCMP + H+ | cytosol | 2.7.1.145, 2.7.1.213, 2.7.1.74 | WP_041764031.1 | -
DINSK: Deoxyinosine kinase | ATP + Deoxyinosine → ADP + DIMP | cytosol | - | WP_041764031.1 | -
URIC: Uricase | 2 H2O + O2 + Urate → Allantoin + CO2 + Hydrogen peroxide | cytosol | 1.7.3.3 | WP_012400691.1 or WP_012400695.1 | -